Lanosterol biosynthesis in Microthlaspi erraticum

Class: Terpene metabolism. Proteins placed by automatic annotation (unreviewed entries).

Sub-pathway: lanosterol from farnesyl diphosphate
Step 1 of 3: squalene synthase (EC 2.5.1.21). Genes: MERR_LOCUS7112 (A0A6D2HVU9), MERR_LOCUS47114 (A0A6D2LFL4)
  2 (2E,6E)-farnesyl diphosphate + NADH + H(+) = squalene + 2 diphosphate + NAD(+) [RHEA:32299]
  2 (2E,6E)-farnesyl diphosphate + NADPH + H(+) = squalene + 2 diphosphate + NADP(+) [RHEA:32295]
Step 2 of 3: squalene monooxygenase (EC 1.14.14.17). Genes: MERR_LOCUS10602 (A0A6D2I1K8), MERR_LOCUS10597 (A0A6D2I4F5), MERR_LOCUS10600 (A0A6D2I4X0), MERR_LOCUS10603 (A0A6D2I6M1), MERR_LOCUS10598 (A0A6D2I908), MERR_LOCUS10596 (A0A6D2IDI5), MERR_LOCUS11319 (A0A6D2IFV2), MERR_LOCUS15085 (A0A6D2IIG6), MERR_LOCUS23149 (A0A6D2J7H1), MERR_LOCUS15087 (A0A6D2JU64), MERR_LOCUS15086 (A0A6D2JYS5), MERR_LOCUS46598 (A0A6D2LHG4)
  squalene + reduced [NADPH--hemoprotein reductase] + O2 = (S)-2,3-epoxysqualene + oxidized [NADPH--hemoprotein reductase] + H2O + H(+) [RHEA:25282]
